One subsystem of Lactobacillus helsingborgensis strain Bma5 (Tjmoutinho/Lactobacillus), a genome-scale metabolic model of Lactobacillus helsingborgensis: 7 reactions and 2 genes.
The model file names no subsystems; reactions are grouped by the subsystem or pathway that their identifiers have in BiGG, VMH, KEGG or MetaCyc, so a group may be only a fragment of its pathway.

1. L-Tyrosine:2-oxoglutarate aminotransferase, EC 2.6.1.1, 2.6.1.5, 2.6.1.57
   2-Oxoglutarate + L-Tyrosine <=> L-Glutamate + p-hydroxyphenylpyruvate  (cytosol)
   Genes: 1218494_._3_._peg_._1054 or 1218494_._3_._peg_._1834

2. all-trans-octaprenyl-diphosphate:4-hydroxybenzoate 3-octaprenyltransferase, EC 2.5.1.-, 2.5.1.39
   4-Hydroxybenzoate + Farnesylfarnesylgeraniol => PPi + H+ + 3-Octaprenyl-4-hydroxybenzoate  (cytosol)

3. 3-octaprenyl-4-hydroxybenzoate carboxy-lyase, EC 4.1.1.-
   H+ + 3-Octaprenyl-4-hydroxybenzoate => CO2 + 2-Octaprenylphenol  (cytosol)

4. rxn03397_c, EC 2.1.1.201
   S-Adenosyl-L-methionine + 2-Octaprenyl-6-methoxy-1,4-benzoquinone => S-Adenosyl-homocysteine + H+ + 2-Octaprenyl-3-methyl-6-methoxy-1,4-benzoquinone  (cytosol)

5. 2-Octaprenyl-3-methyl-6-methoxy-1,4-benzoquinone ,NADPH2:oxygen oxidoreductase, EC 1.14.13.-
   NADPH + O2 + H+ + 2-Octaprenyl-3-methyl-6-methoxy-1,4-benzoquinone => H2O + NADP + 2-Octaprenyl-3-methyl-5-hydroxy-6-methoxy-1,4-benzoquinone  (cytosol)

6. 3-demethylubiquinone-9 3-o-methyltransferase, EC 2.1.1.64
   S-Adenosyl-L-methionine + 2-Octaprenyl-3-methyl-5-hydroxy-6-methoxy-1,4-benzoquinone => S-Adenosyl-homocysteine + H+ + Ubiquinone-8  (cytosol)

7. S-adenosyl-L-methionine:3-(all-trans-octaprenyl)benzene-1,2-diol 2-O-methyltransferase, EC 2.1.1.222
   S-Adenosyl-L-methionine + 2-Octaprenyl-6-hydroxyphenol => S-Adenosyl-homocysteine + H+ + 2-Octaprenyl-6-methoxyphenol  (cytosol)

Genes: 1218494_._3_._peg_._1054, 1218494_._3_._peg_._1834

Subsystem: Ubiquinone and other terpenoid-quinone biosynthesis